L-alanine biosynthesis III

Organism: Cicer arietinum ICC4958
Source: Carietinum_icc4958Cyc enzyme list, placed on PMN pathways by enzyme name (computationally predicted pathway/genome database)

Steps:
1. L-cysteine + an [L-cysteine desulfurase]-L-cysteine <=> L-alanine + an [L-cysteine desulfurase]-S-sulfanyl-L-cysteine (EC 2.8.1.7; RXN0-308)
   enzyme: L-cysteine:[protein cysteine] sulfurtransferase, encoded by Ca_13668, Ca_15844, Ca_15845, Ca_18557, Ca_18737

Genes (5): Ca_13668, Ca_15844, Ca_15845, Ca_18557, Ca_18737

Identifier: PWY0-1021
Pathway class: L-alanine Biosynthesis
Evidence in the reference record: experimental

Summary (from the reference record of this pathway):
General background: The formation of alanine, one of the most abundant amino acids in plants can be synthesized in plants via two pathways; the formation of alanine from pyruvate (see L-alanine biosynthesis II) and the usage of L-cysteine as a substrate to produce L-alanine and elemental sulfur (this pathway). The enzyme catalyzing the latter, i.e. cysteine desulfurases are essential enzymes which have been found to be required in all living organisms for the synthesis of iron-sulfur (Fe-S) clusters (for review see [PMID 15951221]). Beside the formation of those Fe-S clusters the cysteine desulfurases are involved in a number of more unspecific functions through their sulfur transferase activity. Most notably is their involvement in the PWY-5354-ARA and superpathway of thiamine diphosphate biosynthesis I which constitute cofactors essential for numerous reactions in plants (e.g. [PMID 11578927] as well as their participation in photosynthetic processes About the pathway: Arabidopsis thaliana contains two cysteine desulfurases located in mitochondria and chloroplasts. The plastidic cysteine desulfurase, i.e. NFS2 (AT1G08490) has been investigated in some detail revealing the involvement of the enzyme in Fe-S cluster biosynthesis and/or Selenium metabolism [PMID 12033984] [PMID 12427997]. The mitochondrial form of cysteine desulfurase, i.e. NFS1 (AT5G65720) has been discussed as a proof for the existence of a conserved Fe/S-cluster biosynthesis in mitochondria which is probably linked to intracellular iron homeostasis [PMID 11158531]. Proteins involved in the sulfur (SUF) protein-mediated Fe-S cluster biogenesis such as AtSufE have been shown to induce both the mitochondrial and the plastidic form of cysteine desulfursase [PMID 16437155]. Silencing of the plastidic cysteine desulfurase did not influence the mitochondrial form corroborating the finding that mitochondria and chloroplasts have separate, crucial cysteine desulfurases and Fe-S cluster assembly mechanisms [PMID 17372218].
